A KEGG organism pathway
Organism: Candidatus Pantoea carbekii US (Prokaryotes > Bacteria > Enterobacteria > Pantoea)
Genes are placed on KEGG's reference pathway by orthology. The organism may not use every step.

## Reactions
* UDP-N-acetyl-alpha-D-glucosamine => UDP-N-acetyl-3-(1-carboxyvinyl)-D-glucosamine. Phosphoenolpyruvate + UDP-N-acetyl-alpha-D-glucosamine <=> UDP-N-acetyl-3-(1-carboxyvinyl)-D-glucosamine + Orthophosphate (R00660, EC 2.5.1.7). Catalysed by UDP-N-acetylglucosamine 1-carboxyvinyltransferase: BMSBPS_0829.
* UDP-N-acetyl-3-(1-carboxyvinyl)-D-glucosamine => UDP-N-acetylmuramate. UDP-N-acetylmuramate + NAD+ <=> UDP-N-acetyl-3-(1-carboxyvinyl)-D-glucosamine + NADH + H+ (R03191, EC 1.3.1.98). Catalysed by UDP-N-acetylmuramate dehydrogenase: BMSBPS_0516.
* UDP-N-acetylmuramate => UDP-N-acetylmuramoyl-L-alanine. ATP + UDP-N-acetylmuramate + L-Alanine <=> ADP + Orthophosphate + UDP-N-acetylmuramoyl-L-alanine (R03193, EC 6.3.2.8). Catalysed by UDP-N-acetylmuramate--alanine ligase: BMSBPS_0100.
* UDP-N-acetylmuramoyl-L-alanine => UDP-N-acetylmuramoyl-L-alanyl-D-glutamate. ATP + UDP-N-acetylmuramoyl-L-alanine + D-Glutamate <=> ADP + Orthophosphate + UDP-N-acetylmuramoyl-L-alanyl-D-glutamate (R02783, EC 6.3.2.9). Catalysed by UDP-N-acetylmuramoylalanine--D-glutamate ligase: BMSBPS_0103.
* UDP-N-acetylmuramoyl-L-alanyl-gamma-D-glutamyl-L-lysine + D-Alanyl-D-alanine => UDPMurNAc(oyl-L-Ala-D-gamma-Glu-L-Lys-D-Ala-D-Ala). ATP + UDP-N-acetylmuramoyl-L-alanyl-gamma-D-glutamyl-L-lysine + D-Alanyl-D-alanine <=> ADP + Orthophosphate + UDPMurNAc(oyl-L-Ala-D-gamma-Glu-L-Lys-D-Ala-D-Ala) (R04573, EC 6.3.2.10). Catalysed by UDP-N-acetylmuramoyl-tripeptide--D-alanyl-D-alanine ligase: BMSBPS_0105.
* UDPMurNAc(oyl-L-Ala-D-gamma-Glu-L-Lys-D-Ala-D-Ala) + di-trans,poly-cis-Undecaprenyl phosphate => MurAc(oyl-L-Ala-D-gamma-Glu-L-Lys-D-Ala-D-Ala)-diphospho-undecaprenol. UDPMurNAc(oyl-L-Ala-D-gamma-Glu-L-Lys-D-Ala-D-Ala) + di-trans,poly-cis-Undecaprenyl phosphate <=> UMP + MurAc(oyl-L-Ala-D-gamma-Glu-L-Lys-D-Ala-D-Ala)-diphospho-undecaprenol (R05629, EC 2.7.8.13). Catalysed by phospho-N-acetylmuramoyl-pentapeptide-transferase: BMSBPS_0104.
* MurAc(oyl-L-Ala-D-gamma-Glu-L-Lys-D-Ala-D-Ala)-diphospho-undecaprenol => Undecaprenyl-diphospho-N-acetylmuramoyl-(N-acetylglucosamine)-L-alanyl-gamma-D-glutamyl-L-lysyl-D-alanyl-D-alanine. MurAc(oyl-L-Ala-D-gamma-Glu-L-Lys-D-Ala-D-Ala)-diphospho-undecaprenol + UDP-N-acetyl-alpha-D-glucosamine <=> Undecaprenyl-diphospho-N-acetylmuramoyl-(N-acetylglucosamine)-L-alanyl-gamma-D-glutamyl-L-lysyl-D-alanyl-D-alanine + UDP (R05662, EC 2.4.1.227). Catalysed by UDP-N-acetylglucosamine--N-acetylmuramyl-(pentapeptide) pyrophosphoryl-undecaprenol N-acetylglucosamine transferase: BMSBPS_0101.
* UDP-N-acetylmuramoyl-L-alanyl-D-glutamate => UDP-N-acetylmuramoyl-L-alanyl-gamma-D-glutamyl-meso-2,6-diaminopimelate. ATP + UDP-N-acetylmuramoyl-L-alanyl-D-glutamate + meso-2,6-Diaminoheptanedioate <=> ADP + Orthophosphate + UDP-N-acetylmuramoyl-L-alanyl-gamma-D-glutamyl-meso-2,6-diaminopimelate (R02788, EC 6.3.2.13). Catalysed by UDP-N-acetylmuramoyl-L-alanyl-D-glutamate--2,6-diaminopimelate ligase: BMSBPS_0106.
* UDP-N-acetylmuramoyl-L-alanyl-gamma-D-glutamyl-meso-2,6-diaminopimelate + D-Alanyl-D-alanine => UDP-N-acetylmuramoyl-L-alanyl-D-glutamyl-6-carboxy-L-lysyl-D-alanyl-D-alanine. ATP + UDP-N-acetylmuramoyl-L-alanyl-gamma-D-glutamyl-meso-2,6-diaminopimelate + D-Alanyl-D-alanine <=> ADP + Orthophosphate + UDP-N-acetylmuramoyl-L-alanyl-D-glutamyl-6-carboxy-L-lysyl-D-alanyl-D-alanine (R04617, EC 6.3.2.10). Catalysed by UDP-N-acetylmuramoyl-tripeptide--D-alanyl-D-alanine ligase: BMSBPS_0105.
* UDP-N-acetylmuramoyl-L-alanyl-D-glutamyl-6-carboxy-L-lysyl-D-alanyl-D-alanine + di-trans,poly-cis-Undecaprenyl phosphate => Undecaprenyl-diphospho-N-acetylmuramoyl-L-alanyl-D-glutamyl-meso-2,6-diaminopimeloyl-D-alanyl-D-alanine. UDP-N-acetylmuramoyl-L-alanyl-D-glutamyl-6-carboxy-L-lysyl-D-alanyl-D-alanine + di-trans,poly-cis-Undecaprenyl phosphate <=> UMP + Undecaprenyl-diphospho-N-acetylmuramoyl-L-alanyl-D-glutamyl-meso-2,6-diaminopimeloyl-D-alanyl-D-alanine (R05630, EC 2.7.8.13). Catalysed by phospho-N-acetylmuramoyl-pentapeptide-transferase: BMSBPS_0104.
* Undecaprenyl-diphospho-N-acetylmuramoyl-L-alanyl-D-glutamyl-meso-2,6-diaminopimeloyl-D-alanyl-D-alanine => Undecaprenyl-diphospho-N-acetylmuramoyl-(N-acetylglucosamine)-L-alanyl-D-glutamyl-meso-2,6-diaminopimeloyl-D-alanyl-D-alanine. Undecaprenyl-diphospho-N-acetylmuramoyl-L-alanyl-D-glutamyl-meso-2,6-diaminopimeloyl-D-alanyl-D-alanine + UDP-N-acetyl-alpha-D-glucosamine <=> Undecaprenyl-diphospho-N-acetylmuramoyl-(N-acetylglucosamine)-L-alanyl-D-glutamyl-meso-2,6-diaminopimeloyl-D-alanyl-D-alanine + UDP (R05032, EC 2.4.1.227). Catalysed by UDP-N-acetylglucosamine--N-acetylmuramyl-(pentapeptide) pyrophosphoryl-undecaprenol N-acetylglucosamine transferase: BMSBPS_0101.
* UDP-N-acetyl-3-(1-carboxyvinyl)-D-glucosamine => UDP-N-acetylmuramate. UDP-N-acetylmuramate + NADP+ <=> UDP-N-acetyl-3-(1-carboxyvinyl)-D-glucosamine + NADPH + H+ (R03192, EC 1.3.1.98). Catalysed by UDP-N-acetylmuramate dehydrogenase: BMSBPS_0516.
* D-Alanine <=> D-Alanyl-D-alanine. ATP + 2 D-Alanine <=> ADP + Orthophosphate + D-Alanyl-D-alanine (R01150, EC 6.3.2.4). Catalysed by D-alanine-D-alanine ligase: BMSBPS_0771.
* trans,trans-Farnesyl diphosphate => di-trans,poly-cis-Undecaprenyl diphosphate. trans,trans-Farnesyl diphosphate + 8 Isopentenyl diphosphate <=> di-trans,poly-cis-Undecaprenyl diphosphate + 8 Diphosphate (R06447, EC 2.5.1.31). Catalysed by undecaprenyl diphosphate synthase: BMSBPS_0071.

## Other genes on the map
* BMSBPS_0079: penicillin-binding protein 1B MrcB [K05365; EC 2.4.99.28, 3.4.16.4]
* BMSBPS_0406: penicillin-binding protein 2 MrdA [K05515; EC 3.4.16.4]
* BMSBPS_0107: peptidoglycan synthetase FtsI [K03587; EC 3.4.16.4]
* BMSBPS_0408: penicillin-binding protein 5 precursor DacA [K07258; EC 3.4.16.4]

The pathway described above: Peptidoglycan biosynthesis - Candidatus Pantoea carbekii US
KEGG pathway pck00550
Class: Metabolism > Glycan biosynthesis and metabolism

Peptidoglycan is a macromolecule made of long aminosugar strands cross-linked by short peptides. It forms the cell wall in bacteria surrounding the cytoplasmic membrane. The glycan strands are typically comprised of repeating N-acetylglucosamine (GlcNAc) and N-acetylmuramic acid (MurNAc) disaccharides. Each MurNAc is linked to a peptide of three to five amino acid residues. Disaccharide subunits are first assembled on the cytoplasmic side of the bacterial membrane on a polyisoprenoid anchor (lipid I and II). Polymerization of disaccharide subunits by transglycosylases and cross-linking of glycan strands by transpeptidases occur on the other side of the membrane. Bacterial cell wall biosynthesis inhibitors form a major class of antibiotics.
